MapMan bin: Protein modification > phosphorylation > TKL protein kinase superfamily > MLK protein kinase families > protein kinase (MLK-II)
Species: Schrenkiella parvula
Database: MapMan bin assignment (PLAZA 5.0)
Identifier: 18.4.1.31.2
Parent bin: Protein modification > phosphorylation > TKL protein kinase superfamily > MLK protein kinase families

Genes assigned to this bin (1):
- Sp7g30000
